Pathway: Arginine biosynthesis - Nocardioides marmotae
KEGG pathway nmar00220
Organism: Nocardioides marmotae (Prokaryotes > Bacteria > Actinomycetota > Nocardioides)
Genes are placed on KEGG's reference pathway by orthology. The organism may not use every step.
Only part of this genome's gene assignments is listed here.
Class: Metabolism > Amino acid metabolism

## Ornithine-ammonia cycle (module M00978, complete in this genome)
1. Ammonia => L-Glutamine. ATP + L-Glutamate + Ammonia <=> ADP + Orthophosphate + L-Glutamine (R00253, EC 6.3.1.2). Catalysed by glutamine synthetase: HPC71_10150, glnA (HPC71_13285), HPC71_13880.
2. L-Glutamine => Carbamoyl phosphate. 2 ATP + L-Glutamine + HCO3- + H2O <=> 2 ADP + Orthophosphate + L-Glutamate + Carbamoyl phosphate (R00575, EC 6.3.5.5). Catalysed by carbamoyl-phosphate synthase large subunit: carB (HPC71_12105); carbamoyl-phosphate synthase small subunit: carA (HPC71_12110).
3. Carbamoyl phosphate => L-Citrulline. Carbamoyl phosphate + L-Ornithine <=> Orthophosphate + L-Citrulline (R01398, EC 2.1.3.3). Catalysed by ornithine carbamoyltransferase: argF (HPC71_02305), argF (HPC71_11805).
4. L-Citrulline => N-(L-Arginino)succinate. ATP + L-Citrulline + L-Aspartate <=> AMP + Diphosphate + N-(L-Arginino)succinate (R01954, EC 6.3.4.5). Catalysed by argininosuccinate synthase: argG (HPC71_11795).
5. N-(L-Arginino)succinate => L-Arginine. N-(L-Arginino)succinate <=> Fumarate + L-Arginine (R01086, EC 4.3.2.1). Catalysed by argininosuccinate lyase: argH (HPC71_11785).
6. L-Arginine => CO2 + Ammonia. Reaction R13308.

## Ornithine biosynthesis, glutamate => ornithine (module M00028, complete in this genome)
1. L-Glutamate => N-Acetyl-L-glutamate. Acetyl-CoA + L-Glutamate <=> CoA + N-Acetyl-L-glutamate (R00259, EC 2.3.1.1). Catalysed by glutamate N-acetyltransferase / amino-acid N-acetyltransferase: argJ (HPC71_11820); N-acetylglutamate synthase: HPC71_05165.
2. N-Acetyl-L-glutamate => N-Acetyl-L-glutamate 5-phosphate. ATP + N-Acetyl-L-glutamate <=> ADP + N-Acetyl-L-glutamate 5-phosphate (R02649, EC 2.7.2.8). Catalysed by acetylglutamate kinase: argB (HPC71_11815).
3. N-Acetyl-L-glutamate 5-phosphate => N-Acetyl-L-glutamate 5-semialdehyde. Reaction R03443.
4. N-Acetyl-L-glutamate 5-semialdehyde => N-Acetylornithine. N-Acetylornithine + 2-Oxoglutarate <=> N-Acetyl-L-glutamate 5-semialdehyde + L-Glutamate (R02283, EC 2.6.1.11). Catalysed by acetylornithine/N-succinyldiaminopimelate aminotransferase: HPC71_11810.
5. N-Acetylornithine <=> L-Ornithine. N-Acetylornithine + L-Glutamate <=> L-Ornithine + N-Acetyl-L-glutamate (R02282, EC 2.3.1.35). Catalysed by glutamate N-acetyltransferase / amino-acid N-acetyltransferase: argJ.

## Further reactions
L-Glutamate <=> Ammonia. L-Glutamate + NAD+ + H2O <=> 2-Oxoglutarate + Ammonia + NADH + H+ (R00243, EC 1.4.1.2). Catalysed by glutamate dehydrogenase: HPC71_05365.
Ammonia <=> Carbamoyl phosphate. ATP + Ammonia + HCO3- <=> ADP + Carbamoyl phosphate + H2O (R00150, EC 2.7.2.2). Catalysed by carbamate kinase: arcC (HPC71_02310).
L-Glutamate <=> Ammonia. L-Glutamate + NADP+ + H2O <=> 2-Oxoglutarate + Ammonia + NADPH + H+ (R00248, EC 1.4.1.4). Catalysed by glutamate dehydrogenase (NADP+): gdhA (HPC71_05835).
L-Glutamine => Ammonia. L-Glutamine + H2O <=> L-Glutamate + Ammonia (R00256, EC 3.5.1.2, 6.3.5.5). Catalysed by glutaminase: HPC71_04985, glsA (HPC71_15535); carbamoyl-phosphate synthase large subunit: carB; carbamoyl-phosphate synthase small subunit: carA; phosphoribosylformylglycinamidine synthase subunit PurQ / glutaminase: purQ (HPC71_19015).
Urea => Ammonia + HCO3-. Urea + 2 H2O <=> HCO3- + 2 Ammonia (R13420, EC 3.5.1.5). Catalysed by urease subunit gamma: ureA (HPC71_06125).

## Modules complete in this genome
Ornithine biosynthesis, glutamate => ornithine (M00028)
Arginine biosynthesis, ornithine => arginine (M00844)
Ornithine-ammonia cycle (M00978)
